Organism: Capsicum annuum
Source: CannuumCyc enzyme list, placed on PMN pathways by enzyme name (computationally predicted pathway/genome database)

Reactions in order:
1. sucrose + H2O => β-D-fructofuranose + D-glucopyranose (EC 3.2.1.26, 3.2.1.48)
   no enzyme is linked to this step in the database
2. D-glucopyranose + ATP => D-glucopyranose 6-phosphate + ADP + H+ (EC 2.7.1.1, 2.7.1.2)
   enzyme: hexokinase, encoded by CA11g12010, CA03g35890, CA07g01410, CA09g16480, CA04g21750, CA04g21760
   enzyme: glucokinase, encoded by CA02g24560, CA05g12360
3. α-D-glucose 6-phosphate <=> β-D-fructofuranose 6-phosphate (EC 5.3.1.9)
   enzyme: glucose-6-phosphate isomerase, encoded by CA00g04630, CA00g62320, CA03g12360, CA03g12370
4. β-D-fructofuranose + ATP => H+ + β-D-fructofuranose 6-phosphate + ADP (EC 2.7.1.4)
   enzyme: fructokinase, encoded by CA10g06630, CA11g12010, CA12g04410, CA11g03360, CA02g24240, CA02g24560, CA03g16100, CA04g21750, CA04g21760, CA05g12360, CA06g21780
   follows step 1

Genes (18): CA11g12010, CA02g24560, CA03g35890, CA07g01410, CA09g16480, CA04g21750, CA04g21760, CA05g12360, CA00g04630, CA00g62320, CA03g12360, CA03g12370, CA10g06630, CA12g04410, CA11g03360, CA02g24240, CA03g16100, CA06g21780

This is the pathway sucrose degradation III (sucrose invertase)

Identifier: PWY-621
Synonyms: sucrose mobilization
Pathway class: Sucrose Degradation
Part of: superpathway of sucrose and starch metabolism I (non-photosynthetic tissue)
Evidence in the reference record: computational

Summary (from the reference record of this pathway):
In plants, sucrose is cleaved by either invertase or sucrose synthase. Invertase activity is found in the cytoplasm, vacuole, and apoplast, whereas sucrose cleavage by sucrose synthase is only found in the cytoplasm. Hexoses derived from sucrose degradation are used to meet the energy and substrate requirements for plant growth or are used in the synthesis of fructans, starch, and cellulose.
